Phosphate and sulfur in Xenorhabdus innexi HGB1681 deposited as PTA 6826 in the American Type Culture Collection
Subsystem of EMBL GEMs Xenorhabdus innexi HGB1681 deposited as PTA 6826 in the American Type Culture Collection, a genome-scale metabolic model of Xenorhabdus innexi HGB1681 deposited as PTA 6826 in the American Type Culture Collection. It holds 7 reactions and 2 genes.
The model file names no subsystems; reactions are grouped by the subsystem or pathway that their identifiers have in BiGG, VMH, KEGG or MetaCyc, so a group may be only a fragment of its pathway.

1. FMN dependent monooxygenase  ethanesulfonate (FDMO1)
   O2 + Ethanesulfonate + Flavin mononucleotide reduced → Acetaldehyde + FMN + H+ + H2O + Sulfite  (cytosol)
   Genes: WP_086955469.1

2. Sulfite reductase  NADPH2 (SULR_1), EC 1.8.1.2
   4 H+ + 3 Nicotinamide adenine dinucleotide phosphate - reduced + Sulfite → 3 H2O + Hydrogen sulfide + 3 Nicotinamide adenine dinucleotide phosphate  (cytosol)
   Genes: WP_086955299.1

3. FmnRD dependent monooxygenase  methanesulfonate (FDMO_1)
   Methanesulfonate + O2 + Flavin mononucleotide reduced → Formaldehyde + FMN + H+ + H2O + Sulfite  (cytosol)
   Genes: WP_086955469.1

4. FMN dependent monooxygenase  butanesulfonate (FDMO2_1)
   O2 + Butanesulfonate + Flavin mononucleotide reduced → Butanal + FMN + H+ + H2O + Sulfite  (cytosol)
   Genes: WP_086955469.1

5. FMN dependent monooxygenase  taurine (FDMO4_1)
   O2 + Taurine + Flavin mononucleotide reduced → FMN + H+ + H2O + Sulfite + Aminoacetaldehyde  (cytosol)
   Genes: WP_086955469.1

6. FMN dependent monooxygenase  sulfoacetate (FDMO5_1)
   O2 + Flavin mononucleotide reduced + Sulfoacetate → FMN + Glyoxylate + H+ + H2O + Sulfite  (cytosol)
   Genes: WP_086955469.1

7. FMN dependent monooxygenase  isethionate (FDMO6_1)
   O2 + Flavin mononucleotide reduced + Isethionate → FMN + Glycolaldehyde + H+ + H2O + Sulfite  (cytosol)
   Genes: WP_086955469.1